Organism: Xenopus tropicalis

Inferred computationally, by protein orthology, from the curated human pathway; names of forms and residue numbers follow that pathway's proteins.

Steps, following the curated links (steps without a link are placed after those that make their inputs):

Step 1: Beta-catenin translocates to the nucleus
Reaction: CTNNB1 [cytosol] → CTNNB1 [nucleoplasm]
Evidence (PubMed): 15208637, 9501980, 23256519, 10198061, 9135132, 22014570, 11493532, 14981260, 18423204, 16554443, 19619488, 12223464, 9391096
Followed by: Formation of the beta-catenin:TCF transactivating complex
Leads on, in another pathway, to: Beta-catenin displaces TLE:HDAC1 from TCF/LEF; CBY1 binds beta-catenin; Beta-catenin binds SOX proteins

Step 2: Canonical WNT signaling through the atypical receptor RYK
Reaction: RYK-binding WNTs [extracellular region] + RYK [plasma membrane] → RYK:WNTs [plasma membrane]
Where:
  RYK-binding WNTs = any of N4GlycoAsn-PalmS WNT1, N4GlycoAsn-PalmS WNT3, N4GlycoAsn-PalmS WNT3A, N4GlycoAsn-PalmS WNT5A(36-380)
  N4GlycoAsn-PalmS WNT1: with N4-glycosyl-L-asparagine, O-palmitoleyl-L-serine at 224
  N4GlycoAsn-PalmS WNT3: with N4-glycosyl-L-asparagine, O-palmitoleyl-L-serine at 212
  N4GlycoAsn-PalmS WNT3A: with N4-glycosyl-L-asparagine, O-palmitoleyl-L-serine at 209
  N4GlycoAsn-PalmS WNT5A(36-380): with N4-glycosyl-L-asparagine, O-palmitoleyl-L-serine at 244
  RYK:WNTs = complex of RYK-binding WNTs, RYK
Evidence (PubMed): 21875946, 20004982, 16280981, 22773843, 16116452, 16723543, 15454084, 19000841, 16971168
Follows, from another pathway: secretion of WNT ligands

Members (sub-pathways included) (114): LOC100485548, LOC100486672, LOC100486870, LOC100487067, LOC100487632, LOC100498553, LOC116407737, LOC116411633, LOC116411635, apc, ash2l, axin2, bcl9, bcl9l, btrc, cav1, cby1, cdc73, csnk1e, ctbp1, ctnnb1, cul3, dkk1, dkk2, dvl2, ep300, frat2, fzd2, fzd4, fzd5, fzd6, fzd8, gsk3b, h2ac13, h2ac17, h2ax.2, h2bc11, h2bc21, h4c3, hdac1, kat5, kmt2b, kremen1, kremen2, lef1, leo1, lgr4, lgr5, lrp5, lrp6, men1, pip5k1b, psma1, psma2, psma3, psma4, psma5, psma6, psma7, psmb1, psmb2, psmc1, psmc2, psmc3, psmc4, psmc5, psmc6, psmd1, psmd11, psmd12, psmd13, psmd14, psmd2, psmd3, psmd6, psmd7, psmd8, rbbp5, rbx1, rnf43, rps27a, rspo1, rspo2, rspo3, ruvbl1, ryk, smarca4, smurf2, sox13, sox17a, sox2, sox4, sox6, sox7, sox9, tcf7l1, tert, tle1, tle2, tle4, trrap, uba52, ubc, usp8, wdr5, wnt1, wnt3, wnt3a, wnt5a, wnt8a, wnt8b, xpo1, ywhaz, znrf3

These steps make up the pathway: TCF dependent signaling in response to WNT
Reactome R-XTR-201681

Part of: Signaling by WNT
Child pathways:
- Formation of the beta-catenin:TCF transactivating complex
- Degradation of AXIN
- WNT mediated activation of DVL
- Degradation of DVL
- Regulation of FZD by ubiquitination
- Negative regulation of TCF-dependent signaling by WNT ligand antagonists
- Deactivation of the beta-catenin transactivating complex
- Disassembly of the destruction complex and recruitment of AXIN to the membrane

Evidence (PubMed): 19619488, 23256519, 23343194